# NPY5R
Organism: Equus caballus

Ligands in cell-cell communication lists:
1. NPY: listed by ConnectomeDB2025; inferred from the human pair; PMID 15966750, 8824284
2. PPY: listed by ConnectomeDB2025; inferred from the human pair; PMID 8824284
3. PYY: listed by ConnectomeDB2025; inferred from the human pair; PMID 12665544